L-arginine degradation via AST pathway in Acidithiobacillus marinus

Class: Amino-acid degradation. Proteins placed by automatic annotation (unreviewed entries).

Sub-pathway: L-glutamate and succinate from L-arginine
Step 2 of 5: N-succinylarginine dihydrolase (EC 3.5.3.23). Genes: astB (B1757_05055, A0A2I1DNB2)
  N(2)-succinyl-L-arginine + 2 H2O + 2 H(+) = N(2)-succinyl-L-ornithine + 2 NH4(+) + CO2 [RHEA:19533]
